# SLITRK6
Organism: Ovis aries

Receptors in cell-cell communication lists:
PTPRS: listed by ConnectomeDB2025; inferred from the human pair; PMID 29934346